Lipoate biosynthesis in Amniculibacterium G2-70

Genome GCF_014353055.1 (Bacteroidota); 2 of 3 orthologous groups present.

- LipA, Lipoate synthase (COG0320; EC 2.8.1.8): H9Q20_RS03155 (WP_124640869.1, 288 aa)
  [[Fe-S] cluster scaffold protein carrying a second [4Fe-4S](2+) cluster] + N(6)-octanoyl-L-lysyl-[protein] + 2 oxidized [2Fe-2S]-[ferredoxin] + 2 S-adenosyl-L-methionine + 4 H(+) = [[Fe-S] cluster scaffold protein] + N(6)-[(R)-dihydrolipoyl]-L-lysyl-[protein] + 4 Fe(3+) + 2 hydrogen sulfide + 2 5'-deoxyadenosine + 2 L-methionine + 2 reduced [2Fe-2S]-[ferredoxin]
- LipB, Lipoate-protein ligase B (COG0321; EC 2.3.1.181): H9Q20_RS12845 (WP_124642742.1, 240 aa)
  octanoyl-[ACP] + L-lysyl-[protein] = N(6)-octanoyl-L-lysyl-[protein] + holo-[ACP] + H(+)
Not found in this genome: LplA (COG0095)
